# Ribosome biogenesis in eukaryotes - Drechmeria coniospora
KEGG pathway dcon03008
Organism: Drechmeria coniospora (Eukaryotes > Fungi > Ascomycetes > Sordariomycetes)
Projected from a reference pathway through KEGG orthologs, so not all of it need apply to this organism.
Class: Genetic Information Processing > Translation

Ribosomes are the cellular factories responsible for making proteins. In eukaryotes, ribosome biogenesis involves the production and correct assembly of four rRNAs and about 80 ribosomal proteins. It requires hundreds of factors not present in the mature particle. In the absence of these proteins, ribosome biogenesis is stalled and cell growth is terminated even under optimal growth conditions. The primary pre-rRNA transcript is assembled into the 90S pre-ribosome, which contains both 40S and 60S assembly factors. Within this complex, the pre-rRNA is cleaved. pre-60S ribosomes are subjected to several sequential processing steps in the nucleoplasm involving numerous assembly intermediates before it is exported to the cytoplasm and matured into the 60S ribosomal subunit. The pre-40S ribosome is matured to the small ribosomal subunit in the cytoplasm by cleavage.

## Genes
* DCS_07137 (63719780): (RefSeq) casein kinase II beta subunit [K03115]
* DCS_07962 (63720605): (RefSeq) Ckb-2 casein kinase II subunit beta-2 [K03115]
* DCS_06114 (63718757): (RefSeq) alpha subunit of casein kinase [K03097; EC 2.7.11.1]
* DCS_01836 (63714479): (RefSeq) pre-rRNA processing protein Utp22 [K14544]
* DCS_02102 (63714745): (RefSeq) uncharacterized protein [K14545]
* DCS_05491 (63718134): (RefSeq) hypothetical protein [K14546]
* DCS_04571 (63717214): (RefSeq) Wdr1p [K14548]
* DCS_01479 (63714122): (RefSeq) hypothetical protein [K14549]
* DCS_01221 (63713864): (RefSeq) U3 small nucleolar RNA-associated protein [K14550]
* DCS_06623 (63719266): (RefSeq) WD repeat-containing protein 75 [K14552]
* DCS_00517 (63713160): (RefSeq) WD repeat containing protein 36 [K14554]
* DCS_02687 (63715330): (RefSeq) small nucleolar ribonucleoprotein complex subunit [K14555]
* DCS_03861 (63716504): (RefSeq) WD domain-containing protein [K14556]
* DCS_06801 (63719444): (RefSeq) hypothetical protein [K14557]
* DCS_03797 (63716440): (RefSeq) Periodic tryptophan protein 2 [K14558]
* DCS_05039 (63717682): (RefSeq) putative U3 snoRNP protein [K14559]
* DCS_01634 (63714277): (RefSeq) Ribosomal protein S4/S9 [K14560]
* DCS_05344 (63717987): (RefSeq) U3 small nucleolar ribonucleoprotein IMP4 [K14561]
* DCS_00771 (63713414): (RefSeq) hypothetical protein [K14563; EC 2.1.1.-]
* DCS_06030 (63718673): (RefSeq) SIK1-like protein [K14564]
* DCS_07294 (63719937): (RefSeq) nucleolar protein NOP58-like protein [K14565]
* DCS_06841 (63719484): (RefSeq) ribonucleoprotein-associated protein [K12845]
* DCS_05735 (63718378): (RefSeq) centromere/microtubule binding protein CBF5 [K11131; EC 5.4.99.-]
* DCS_01665 (63714308): (RefSeq) H/ACA ribonucleoprotein complex subunit [K11129]
* DCS_01211 (63713854): (RefSeq) hypothetical protein [K11128]
* DCS_01981 (63714624): (RefSeq) H/ACA ribonucleoprotein complex subunit 3 [K11130]
* DCS_05726 (63718369): (RefSeq) hypothetical protein [K14566]
* DCS_06948 (63719591): (RefSeq) U3 small nucleolar RNA-associated protein 14 [K14567]
* DCS_07743 (63720386): (RefSeq) abhydrolase domain-containing protein [K03685; EC 3.1.26.3]
* DCS_01868 (63714511): (RefSeq) nucleolar essential protein 1 [K14568; EC 2.1.1.260]
* DCS_00577 (63713220): (RefSeq) ribosome biogenesis protein [K14569]
* DCS_06586 (63719229): (RefSeq) hypothetical protein [K14521; EC 2.3.1.-]
* DCS_07494 (63720137): (RefSeq) RNA-3'-phosphate cyclase family protein [K11108]
* DCS_01022 (63713665): (RefSeq) ribonuclease P complex subunit Pop1 [K01164; EC 3.1.26.5]
* DCS_03098 (63715741): (RefSeq) ribonuclease P complex subunit Pop4 [K03538; EC 3.1.26.5]
* DCS_00721 (63713364): (RefSeq) Rpp14 family [K03537; EC 3.1.26.5]
* DCS_02088 (63714731): (RefSeq) Ribonuclease P/MRP, subunit POP7 [K14526; EC 3.1.26.5]
* DCS_03847 (63716490): (RefSeq) hypothetical protein [K14528; EC 3.1.26.5]
* DCS_06556 (63719199): (RefSeq) ribonuclease P complex subunit Pop2 [K03539; EC 3.1.26.5]
* DCS_03045 (63715688): (RefSeq) hypothetical protein [K14532]
* DCS_01662 (63714305): (RefSeq) hypothetical protein [K14570; EC 3.1.-.-]
* DCS_07430 (63720073): (RefSeq) exonuclease [K14570; EC 3.1.-.-]
* DCS_03890 (63716533): (RefSeq) hypothetical protein [K13288; EC 3.1.-.-]
* DCS_02624 (63715267): (RefSeq) 5'-3' exoribonuclease 1 [K12618; EC 3.1.13.-]
* DCS_06493 (63719136): (RefSeq) 5'->3' exoribonculease Dhp1 [K12619; EC 3.1.13.-]
* DCS_00555 (63713198): (RefSeq) nucleolar GTP-binding protein [K06943]
* DCS_08023 (63720666): (RefSeq) GTP-binding protein [K14537]
* DCS_07408 (63720051): (RefSeq) nucleolar GTP-binding protein 2 [K14538]
* DCS_06151 (63718794): (RefSeq) ribosome biogenesis ATPase RIX7 [K14571]
* DCS_01225 (63713868): (RefSeq) ATPase, AAA-5 [K14572]
* DCS_03022 (63715665): (RefSeq) RNA recognition motif containing protein [K14573]
* DCS_01980 (63714623): (RefSeq) hypothetical protein [K11883]
* DCS_01800 (63714443): (RefSeq) casein kinase I hhp1 [K14758; EC 2.7.11.1]
* DCS_07500 (63720143): (RefSeq) Ran GTPase [K07936]
* DCS_07280 (63719923): (RefSeq) exportin-1 [K14290]
* DCS_00457 (63713100): (RefSeq) nonsense-mediated mRNA decay protein 3 [K07562]
* DCS_04683 (63717326): (RefSeq) mRNA export factor mex67 [K14284]
* DCS_04250 (63716893): (RefSeq) Nuclear transport factor 2 domain containing protein [K14285]
* DCS_07816 (63720459): (RefSeq) eukaryotic translation initiation factor 6 [K03264]
* DCS_05313 (63717956): (RefSeq) UPF0023 family protein [K14574]
* DCS_03001 (63715644): (RefSeq) Protein synthesis factor, GTP-binding protein [K14536; EC 3.6.5.-]
* DCS_05739 (63718382): (RefSeq) ribosome biogenesis GTPase Lsg1 [K14539; EC 3.6.1.-]
* DCS_00329 (63712972): (RefSeq) hypothetical protein [K14575]
* DCS_05546 (63718189): (RefSeq) DUF1671 domain-containing protein [K18532; EC 2.7.4.3]
* DCS_03471 (63716114): (RefSeq) serine/threonine-protein kinase RIO1 [K07178; EC 2.7.11.1]
* DCS_00393 (63713036): (RefSeq) RIO1 family protein [K07179; EC 2.7.11.1]
* DCS_r1 (63720948): (RefSeq) 28S ribosomal RNA [K01982]
* DCS_r2 (63720959): (RefSeq) 28S ribosomal RNA [K01982]
